Organism: Bifidobacterium bohemicum DSM 22767. Proteins placed by automatic annotation (unreviewed entries).

Sub-pathway: D-ribose 5-phosphate from beta-D-ribopyranose
Step 2 of 2: ribokinase (EC 2.7.1.15). Genes: rbsK (BBOH_0768, A0A086ZHG1), rbsK (BBOH_0832, A0A086ZHM5)
  D-ribose + ATP = D-ribose 5-phosphate + ADP + H(+) [RHEA:13697]

Pathway: D-ribose degradation (carbohydrate metabolism) in Bifidobacterium bohemicum DSM 22767.
